Pathway: Purine metabolism - Mycoplasmopsis californica ST-6
KEGG pathway mcr00230
Organism: Mycoplasmopsis californica ST-6 (Prokaryotes > Bacteria > Mycoplasmatota > Mycoplasmopsis)
The steps and any description are KEGG's general ones. This genome's genes are matched to them by orthology.
Class: Metabolism > Nucleotide metabolism

Reactions:
Inosine <=> Hypoxanthine. Inosine + Orthophosphate <=> Hypoxanthine + alpha-D-Ribose 1-phosphate (R01863, EC 2.4.2.1). Catalysed by purine-nucleoside phosphorylase: deoD (MCFN_02590).
AMP <=> ADP. ATP + AMP <=> 2 ADP (R00127, EC 2.7.4.3). Catalysed by adenylate kinase: adk (MCFN_01455).
GMP <=> GDP. ATP + GMP <=> ADP + GDP (R00332, EC 2.7.4.8). Catalysed by guanylate kinase: gmk (MCFN_00930).
Guanosine <=> Guanine. Guanosine + Orthophosphate <=> Guanine + alpha-D-Ribose 1-phosphate (R02147, EC 2.4.2.1). Catalysed by purine-nucleoside phosphorylase: deoD.
D-Ribose 5-phosphate => 5-Phospho-alpha-D-ribose 1-diphosphate. ATP + D-Ribose 5-phosphate <=> AMP + 5-Phospho-alpha-D-ribose 1-diphosphate (R01049, EC 2.7.6.1). Catalysed by ribose-phosphate pyrophosphokinase: prs (MCFN_00360).
1-(5'-Phosphoribosyl)-5-amino-4-imidazolecarboxamide <=> 5-Amino-4-imidazolecarboxyamide. 1-(5'-Phosphoribosyl)-5-amino-4-imidazolecarboxamide + Diphosphate <=> 5-Amino-4-imidazolecarboxyamide + 5-Phospho-alpha-D-ribose 1-diphosphate (R04378, EC 2.4.2.7). Catalysed by adenine phosphoribosyltransferase: apt (MCFN_03315).
Hypoxanthine => IMP. IMP + Diphosphate <=> Hypoxanthine + 5-Phospho-alpha-D-ribose 1-diphosphate (R01132, EC 2.4.2.8). Catalysed by hypoxanthine phosphoribosyltransferase: hpt (MCFN_02770).
Adenine <=> Deoxyadenosine. Deoxyadenosine + Orthophosphate <=> Adenine + 2-Deoxy-D-ribose 1-phosphate (R02557, EC 2.4.2.1). Catalysed by purine-nucleoside phosphorylase: deoD.
dAMP <=> dADP. ATP + dAMP <=> ADP + dADP (R01547, EC 2.7.4.3). Catalysed by adenylate kinase: adk.
Deoxyinosine <=> Hypoxanthine. Deoxyinosine + Orthophosphate <=> Hypoxanthine + 2-Deoxy-D-ribose 1-phosphate (R02748, EC 2.4.2.1). Catalysed by purine-nucleoside phosphorylase: deoD.
AMP <=> Adenine. AMP + Diphosphate <=> Adenine + 5-Phospho-alpha-D-ribose 1-diphosphate (R00190, EC 2.4.2.7). Catalysed by adenine phosphoribosyltransferase: apt.
Adenosine <=> Adenine. Adenosine + Orthophosphate <=> Adenine + alpha-D-Ribose 1-phosphate (R01561, EC 2.4.2.1). Catalysed by purine-nucleoside phosphorylase: deoD.
Xanthine => Xanthosine 5'-phosphate. Xanthosine 5'-phosphate + Diphosphate <=> Xanthine + 5-Phospho-alpha-D-ribose 1-diphosphate (R02142, EC 2.4.2.8). Catalysed by hypoxanthine phosphoribosyltransferase: hpt.
Xanthosine <=> Xanthine. Xanthosine + Orthophosphate <=> Xanthine + alpha-D-Ribose 1-phosphate (R02297, EC 2.4.2.1). Catalysed by purine-nucleoside phosphorylase: deoD.
Guanine => GMP. GMP + Diphosphate <=> Guanine + 5-Phospho-alpha-D-ribose 1-diphosphate (R01229, EC 2.4.2.8). Catalysed by hypoxanthine phosphoribosyltransferase: hpt.
dGMP <=> dGDP. ATP + dGMP <=> ADP + dGDP (R02090, EC 2.7.4.8). Catalysed by guanylate kinase: gmk.
dZMP => dZDP. dZMP + ATP <=> dZDP + ADP (R12852, EC 2.7.4.8). Catalysed by guanylate kinase: gmk.
Deoxyguanosine <=> Guanine. Deoxyguanosine + Orthophosphate <=> Guanine + 2-Deoxy-D-ribose 1-phosphate (R01969, EC 2.4.2.1). Catalysed by purine-nucleoside phosphorylase: deoD.
alpha-D-Ribose 1-phosphate <=> D-Ribose 5-phosphate (R01057, EC 5.4.2.2, 5.4.2.7). Catalysed by phosphoglucomutase: manB (MCFN_00695); phosphopentomutase: deoB (MCFN_02660).
2',3'-Cyclic AMP => 3'-AMP. 2',3'-Cyclic AMP + H2O <=> 3'-AMP (R03537, EC 3.1.4.16). Catalysed by 2',3'-cyclic-nucleotide 2'-phosphodiesterase: MCFN_01410.
2',3'-Cyclic GMP => Guanosine 3'-phosphate. 2',3'-Cyclic GMP + H2O <=> Guanosine 3'-phosphate (R05135, EC 3.1.4.16). Catalysed by 2',3'-cyclic-nucleotide 2'-phosphodiesterase: MCFN_01410.

Modules complete in this genome:
PRPP biosynthesis, ribose-5P => PRPP (M00005)
